Organism: Symmachiella macrocystis. Proteins placed by automatic annotation (unreviewed entries).

Sub-pathway: L-seryl-tRNA(Sec) from L-serine and tRNA(Sec)
Step 1 of 1: serine--tRNA ligase (EC 6.1.1.11). Genes: serS (CA54_14010, A0A5C6BLN1)
  tRNA(Sec) + L-serine + ATP = L-seryl-tRNA(Sec) + AMP + diphosphate + H(+) [RHEA:42580]
  tRNA(Ser) + L-serine + ATP = L-seryl-tRNA(Ser) + AMP + diphosphate + H(+) [RHEA:12292]

Pathway: selenocysteinyl-tRNA(Sec) biosynthesis (aminoacyl-trna biosynthesis) in Symmachiella macrocystis.
